A KEGG organism pathway
Organism: Amycolatopsis coloradensis (Prokaryotes > Bacteria > Actinomycetota > Amycolatopsis)
Derived from the reference map by orthology, which does not show that the pathway is active here.
Only part of this genome's gene assignments is listed here.

[Reactions]
  S-Adenosyl-L-methionine => S-Adenosylmethioninamine. S-Adenosyl-L-methionine + H+ <=> S-Adenosylmethioninamine + CO2 (R00178, EC 4.1.1.50). Catalysed by S-adenosylmethionine decarboxylase: speD (LCL61_22785).
  5'-Methylthioadenosine => S-Methyl-5-thio-D-ribose 1-phosphate. 5'-Methylthioadenosine + Orthophosphate <=> Adenine + S-Methyl-5-thio-D-ribose 1-phosphate (R01402, EC 2.4.2.28). Catalysed by purine-nucleoside/S-methyl-5'-thioadenosine phosphorylase / adenosine deaminase: pgeF (LCL61_16995).
  S-Methyl-5-thio-D-ribulose 1-phosphate => 2,3-Diketo-5-methylthiopentyl-1-phosphate. S-Methyl-5-thio-D-ribulose 1-phosphate <=> 2,3-Diketo-5-methylthiopentyl-1-phosphate + H2O (R07392, EC 4.2.1.109). Catalysed by methylthioribulose-1-phosphate dehydratase: mtnB (LCL61_31875).
  2,3-Diketo-5-methylthiopentyl-1-phosphate => 1,2-Dihydroxy-5-(methylthio)pent-1-en-3-one. 2,3-Diketo-5-methylthiopentyl-1-phosphate + H2O <=> 1,2-Dihydroxy-5-(methylthio)pent-1-en-3-one + Orthophosphate (R07395, EC 3.1.3.77). Catalysed by enolase-phosphatase E1: mtnC (LCL61_31880).
  L-Homoserine => O-Phospho-L-homoserine. ATP + L-Homoserine <=> ADP + O-Phospho-L-homoserine (R01771, EC 2.7.1.39). Catalysed by homoserine kinase: thrB (LCL61_35405).
  L-Homocysteine => L-Methionine. 5-Methyltetrahydrofolate + L-Homocysteine <=> Tetrahydrofolate + L-Methionine (R00946, EC 2.1.1.13). Catalysed by 5-methyltetrahydrofolate--homocysteine methyltransferase: metH (LCL61_14970).
  L-Homocysteine => L-Methionine. 5-Methyltetrahydropteroyltri-L-glutamate + L-Homocysteine <=> Tetrahydropteroyltri-L-glutamate + L-Methionine (R04405, EC 2.1.1.14). Catalysed by 5-methyltetrahydropteroyltriglutamate--homocysteine methyltransferase: metE (LCL61_31075).
  S-Adenosyl-L-homocysteine => L-Homocysteine. S-Adenosyl-L-homocysteine + H2O <=> Adenosine + L-Homocysteine (R00192, EC 3.13.2.1). Catalysed by adenosylhomocysteinase: ahcY (LCL61_13540), ahcY (LCL61_22335).
  Mercaptopyruvate => Pyruvate. Mercaptopyruvate + Thioredoxin <=> Hydrogen sulfide + Pyruvate + Thioredoxin disulfide (R03105, EC 2.8.1.2). Catalysed by thiosulfate/3-mercaptopyruvate sulfurtransferase: LCL61_32555.
  D-Cysteine => Pyruvate. D-Cysteine + H2O <=> Hydrogen sulfide + Ammonia + Pyruvate (R01874, EC 4.4.1.15). Catalysed by D-cysteine desulfhydrase: LCL61_11485.
  L-Serine => Dehydroalanine. L-Serine <=> Dehydroalanine + H2O (R00590, EC 4.3.1.17). Catalysed by L-serine dehydratase: LCL61_32900.
  O-Phospho-L-serine <=> 3-Phosphonooxypyruvate. O-Phospho-L-serine + 2-Oxoglutarate <=> 3-Phosphonooxypyruvate + L-Glutamate (R04173, EC 2.6.1.52). Catalysed by phosphoserine aminotransferase: serC (LCL61_10120).

This pathway is Cysteine and methionine metabolism - Amycolatopsis coloradensis.
KEGG pathway acor00270
Class: Metabolism > Amino acid metabolism
